Exchange and demand reactions in Desulfovibrio inopinatus DSM 10711
Subsystem of EMBL GEMs Desulfovibrio inopinatus DSM 10711, a genome-scale metabolic model of Desulfovibrio inopinatus DSM 10711. It holds 158 reactions.

Boundary reactions, extracellular space, both ways: (S)-Propane-1,2-diol; D-Glucose; H2O; 1,4-alpha-D-glucan; H+; Bicarbonate; 2-Phosphoglycolate; L-Leucine; 3'-AMP; 3'-cmp; 3'-GMP; 3-Methylbutanoic acid; 3-Oxoadipate; L-alanine-D-glutamate-meso-2,6-diaminoheptanedioate; 3'-UMP; 4-Hydroxybenzoate; L-Alanine; Chloride; 5-Methylthio-D-ribose; L-Arabinose; Acetaldehyde; Acetate; Choline; Phosphate; Adenosine; Ammonium; 2-Oxoglutarate; L-Malate; D-Alanine; L-Glutamine; Glycine; L-Threonine; L-Arginine; Maltose; N-Acetyl-D-glucosamine(anhydrous)N-Acetylmuramic acid; Fe3+; L-Lysine; Ornithine; L-Aspartate; L-Phenylalanine; Arsenite; Arsenate; Potassium; L-Proline; Methanol; Butanesulfonate; Butyrate (n-C4:0); Benzoate; Calcium; Choline sulfate; Citrate; Magnesium; Mn2+; Co2+; Zinc; Succinate; Formate; CO2; Core oligosaccharide lipid A; Carbon monoxide; Cu2+; O2; L-Glutamate; Cytidine; Diacetyl; Deoxyadenosine; Decanoate (n-C10:0); Deoxycytidine; D-Lactate; Deoxyribose; D-Serine; Deoxyuridine; Ethanolamine; Ethanol; H2; Fe2+; Enterochelin; Fe-enterobactin; Formamide; D-Fructose; Fumarate; Sn-Glycero-3-phosphoethanolamine; D-Galactose; Beta D-Galactose; D-Glucarate; D-Glucuronate; Glycine betaine; Glycerol; 3-hydroxy tetradecanoate (n-C14:0); 4-Amino-4-deoxy-L-arabinose modified core oligosaccharide lipid A (G. metallireducens, variant 1); 4-Amino-4-deoxy-L-arabinose modified core oligosaccharide lipid B (G. metallireducens, variant 1); Guanine; Hydrogen sulfide; Protoheme; L-Histidine; 4-Hydroxyphenylacetate; 3-(3-hydroxy-phenyl)propionate; Hypoxanthine; Hexanoate (n-C6:0); Indole 3 acetaldehyde; L-Isoleucine; KDO(2)-lipid IV(A); KDO(2)-lipid IV(B); KDO(2)-lipid (A); KDO(2)-lipid (B); Maltoheptaose; Two linked disacharide pentapeptide murein units (uncrosslinked, middle of chain); Two disacharide linked murein units, pentapeptide crosslinked tetrapeptide (A2pm->D-ala) (middle of chain); Three disacharide linked murein units (pentapeptide crosslinked tetrapeptide (A2pm->D-ala) tetrapeptide corsslinked tetrapeptide (A2pm->D-ala)) (middle of chain); Two disacharide linked murein units, tetrapeptide corsslinked tetrapeptide (A2pm->D-ala) (middle of chain); Three disacharide linked murein units (tetrapeptide crosslinked tetrapeptide (A2pm->D-ala) & tetrapeptide corsslinked tetrapeptide (A2pm->D-ala)) (middle of chain); Two linked disacharide pentapeptide and tetrapeptide murein units (uncrosslinked, middle of chain); Two linked disacharide tetrapeptide murein units (uncrosslinked, middle of chain); Two linked disacharide tetrapeptide and tripeptide murein units (uncrosslinked, middle of chain); Two linked disacharide pentapeptide and tripeptide murein units (uncrosslinked, middle of chain); Molybdate; Undecaprenyl-diphospho-N-acetylmuramoyl-(N-acetylglucosamine)-L-ala-D-glu-meso-2,6-diaminopimeloyl-D-ala-D-ala; Methanesulfonate; Nitrous oxide; Nitrite; Nitrate; Uridine; (O16 antigen)x4 core oligosaccharide lipid A; Octanoate (n-C8:0); Phenylacetic acid; (R)-Pantothenate; Propionate (n-C3:0); O-Phospho-L-serine; Putrescine; Pyruvate; Sulfate; L-Tyrosine; L-Valine; Ribitol; Spermidine; Urea; D-Ribose; L-Rhamnose; Salmochelin-S4-Fe-III; Salmochelin-S4; D-Sorbitol; Sulfite; Sulfur; L-tartrate; Thymidine; Trimethylamine; Trimethylamine N-oxide; Toluene; Trehalose; Thiosulfate.
Boundary reactions, extracellular space, both ways: Uracil; D-Xylose.
Boundary reactions, cytosol, leaves the system: 2-Octaprenyl-6-hydroxyphenol; 4-Hydroxy-benzyl alcohol; 5'-deoxyribose; Bis-molybdopterin guanine dinucleotide; Lipoate (protein bound); Siroheme.